phosphopantothenate biosynthesis I

Organism: Tarenaya hassleriana
Source: SpiderflowerCyc enzyme list, placed on PMN pathways by enzyme name (computationally predicted pathway/genome database)

Identifier: PANTO-PWY
Synonyms: vitamin B5 biosynthesis
Pathway class: Phosphopantothenate Biosynthesis
Linked pathways: β-alanine -> β Alanine Biosynthesis; (R)-4'-phosphopantothenate -> coenzyme A biosynthesis I (prokaryotic); L-valine -> L-valine biosynthesis; (R)-4'-phosphopantothenate -> coenzyme A biosynthesis I (prokaryotic); 3-methyl-2-oxobutanoate -> L-valine biosynthesis
Evidence in the reference record: experimental

Summary (from the reference record of this pathway):
Pantothenate (vitamin B5) is the universal precursor for the synthesis of the 4'-phosphopantetheine moiety of coenzyme A and acyl carrier protein. Only plants and microorganisms can synthesize pantothenate de novo. In contrast to the bacterial biosynthesis of pantothenate (phosphopantothenate biosynthesis I), plant pathways for pantothenate formation are incomplete. Feeding studies in Pisum sativum leaf discs support the existence of a similar biosynthesis pathway of pantothenate via pantoate: when fed with [14C]valine, the radiolabel was incorporated into α-oxoisovalerate, oxopantoate and pantoate. A number of enzymes involved in pantothenate biosynthesis have recently been studied in Arabidopsis through complementation experiments using E.coli pantothenate biosynthetic mutants [PMID 14675432]. The origin of plant β-alanine is uncertain but appears to be different from that of bacteria which synthesize it from L-aspartate. Instead plants seem to produce β-alanine from a variety of other sources, like polyamines, uracil and propionate (see β-alanine biosynthesis II).

Steps:
1. a 5,10-methylenetetrahydrofolate + 3-methyl-2-oxobutanoate + H2O => 2-dehydropantoate + a tetrahydrofolate (EC 2.1.2.11; 3-CH3-2-OXOBUTANOATE-OH-CH3-XFER-RXN)
   enzyme: 3-methyl-2-oxobutanoate hydroxymethyltransferase, encoded by LOC104817317
2. 2-dehydropantoate + NADPH + H+ => (R)-pantoate + NADP+ (EC 1.1.1.169; 2-DEHYDROPANTOATE-REDUCT-RXN)
   no enzyme is linked to this step in the database
3. β-alanine + (R)-pantoate + ATP => H+ + (R)-pantothenate + diphosphate + AMP (EC 6.3.2.1; PANTOATE-BETA-ALANINE-LIG-RXN)
   enzyme: pantothenate synthetase, encoded by LOC104802678
4. (R)-pantothenate + ATP => H+ + (R)-4'-phosphopantothenate + ADP (EC 2.7.1.33; PANTOTHENATE-KIN-RXN)
   enzyme: pantothenate kinase, encoded by LOC104809842, LOC104824552

Genes (4): LOC104817317, LOC104802678, LOC104809842, LOC104824552
